A KEGG organism pathway
Organism: Vibrio ostreae (Prokaryotes > Bacteria > other Gammaproteobacteria > Vibrio)
Genes are placed on KEGG's reference pathway by orthology. The organism may not use every step.
Only part of this genome's gene assignments is listed here.

[Genes]
wecA (KNV97_17800): UDP-GlcNAc:undecaprenyl-phosphate/decaprenyl-phosphate GlcNAc-1-phosphate transferase [K02851; EC 2.7.8.33, 2.7.8.35]

The pathway described above: O-Antigen repeat unit biosynthesis - Vibrio ostreae
KEGG pathway vos00542
Class: Metabolism > Glycan biosynthesis and metabolism
